Organism: Physcomitrium patens
Source: MapMan bin assignment (MapMan 3, cosmoss V1.6)

Genes assigned to this bin (63):
Pp1s100_76V6.1, Pp1s120_139V6.1, Pp1s120_139V6.2, Pp1s120_139V6.3, Pp1s120_139V6.4, Pp1s128_16V6.1, Pp1s130_149V6.1, Pp1s138_185V6.1, Pp1s138_185V6.2, Pp1s155_98V6.1, Pp1s164_21V6.1, Pp1s17_94V6.1, Pp1s183_43V6.1, Pp1s199_148V6.1, Pp1s19_94V6.1, Pp1s20_258V6.1, Pp1s224_116V6.1, Pp1s28_120V6.1, Pp1s28_362V6.1, Pp1s29_139V6.1, Pp1s2_699V6.1, Pp1s30_190V6.1, Pp1s30_190V6.2, Pp1s30_193V6.1, Pp1s318_23V6.1,
Pp1s318_71V6.1, Pp1s358_21V6.1, Pp1s363_9V6.1, Pp1s36_292V6.1, Pp1s36_292V6.2, Pp1s36_292V6.3, Pp1s36_292V6.4, Pp1s36_292V6.5, Pp1s370_24V6.1, Pp1s403_53V6.1, Pp1s47_122V6.1, Pp1s47_199V6.1, Pp1s480_6V6.1, Pp1s488_8V6.1, Pp1s53_66V6.1, Pp1s59_249V6.1, Pp1s59_249V6.2, Pp1s59_249V6.3, Pp1s59_306V6.1, Pp1s5_325V6.1, Pp1s5_325V6.2, Pp1s5_325V6.3, Pp1s5_325V6.4, Pp1s5_325V6.5, Pp1s5_325V6.6,
Pp1s69_133V6.1, Pp1s6_371V6.1, Pp1s6_371V6.2, Pp1s74_70V6.1, Pp1s80_79V6.1, Pp1s81_220V6.1, Pp1s83_234V6.1, Pp1s83_234V6.2, Pp1s83_234V6.3, Pp1s83_234V6.4, Pp1s87_155V6.1, Pp1s94_133V6.1, Pp1s94_133V6.2

MapMan bin: not assigned > no ontology > hydroxyproline rich proteins
Identifier: 35.1.41
Parent bin: not assigned > no ontology
